Gluconeogenesis in Winogradskyella flava

Class: Carbohydrate biosynthesis. Proteins placed by automatic annotation (unreviewed entries).

Member: glucose-6-phosphate isomerase (EC 5.3.1.9). Genes: pgi (H7F21_00390, A0A842ILM7)
  alpha-D-glucose 6-phosphate = beta-D-fructose 6-phosphate [RHEA:11816]
Member: triose-phosphate isomerase (EC 5.3.1.1). Genes: tpiA (H7F21_10530, A0A842IW22)
  D-glyceraldehyde 3-phosphate = dihydroxyacetone phosphate [RHEA:18585]
Member: phosphoenolpyruvate carboxykinase (ATP) (EC 4.1.1.49). Genes: pckA (H7F21_04370, A0A842ISA5), pckA (H7F21_14070, A0A842IT80)
  oxaloacetate + ATP = phosphoenolpyruvate + ADP + CO2 [RHEA:18617]
Member: pyruvate carboxylase (EC 6.4.1.1). Genes: H7F21_12815 (A0A842ISI2)
  hydrogencarbonate + pyruvate + ATP = oxaloacetate + ADP + phosphate + H(+) [RHEA:20844]
